Organism: Pseudogulbenkiania NH8B, genome GCF_000283535.1 (Betaproteobacteria); 7 of 8 orthologous groups of one pathway present.

- UbiE, Ubiquinone/menaquinone biosynthesis C-methylase UbiE/MenG (COG2226): NH8B_RS00665 (WP_014085595.1, 218 aa), NH8B_RS00675 (WP_014085597.1, 304 aa), NH8B_RS05220 (WP_014086342.1, 246 aa), NH8B_RS06145 (WP_014086506.1, 292 aa), NH8B_RS11420 (WP_014087435.1, 314 aa), NH8B_RS16450 (WP_014088261.1, 244 aa), NH8B_RS18025 (WP_014088532.1, 201 aa)
- CypX, Cytochrome P450 (COG2124; EC 1.14.14.46): NH8B_RS03535 (WP_014086043.1, 404 aa)
  a C2-C8-saturated long-chain fatty acyl-[ACP] + 2 reduced [flavodoxin] + 3 O2 = 6-carboxyhexanoyl-[ACP] + a fatty aldehyde + 2 oxidized [flavodoxin] + 3 H2O + 3 H(+)
- BioF, 7-keto-8-aminopelargonate synthetase (COG0156; EC 2.3.1.47): NH8B_RS00655 (WP_014085593.1, 382 aa), NH8B_RS04115 (WP_014086138.1, 400 aa)
  6-carboxyhexanoyl-[ACP] + L-alanine + H(+) = (8S)-8-amino-7-oxononanoate + holo-[ACP] + CO2
- BioA, Adenosylmethionine-8-amino-7-oxononanoate aminotransferase (COG0161; EC 2.6.1.62): NH8B_RS01585 (WP_014085747.1, 449 aa), NH8B_RS02565 (WP_014085882.1, 472 aa), NH8B_RS03390 (WP_041702811.1, 447 aa), NH8B_RS11145 (WP_014087389.1, 459 aa)
  (8S)-8-amino-7-oxononanoate + S-adenosyl-L-methionine = S-adenosyl-4-methylsulfanyl-2-oxobutanoate + (7R,8S)-7,8-diammoniononanoate
- BioD, Dethiobiotin synthetase (COG0132; EC 6.3.3.3): NH8B_RS18680 (WP_014088640.1, 207 aa)
  (7R,8S)-7,8-diammoniononanoate + CO2 + ATP = (4R,5S)-dethiobiotin + ADP + phosphate + 3 H(+)
- BioB, Biotin synthase (COG0502; EC 2.8.1.6): NH8B_RS00650 (WP_008954669.1, 327 aa)
  (4R,5S)-dethiobiotin + (sulfur carrier)-SH + 2 reduced [2Fe-2S]-[ferredoxin] + 2 S-adenosyl-L-methionine = (sulfur carrier)-H + biotin + 2 5'-deoxyadenosine + 2 L-methionine + 2 oxidized [2Fe-2S]-[ferredoxin]
- BirA2, Biotin-protein ligase (COG0340; EC 6.3.4.15): NH8B_RS19070 (WP_014088710.1, 322 aa)
  biotin + L-lysyl-[protein] + ATP = N(6)-biotinyl-L-lysyl-[protein] + AMP + diphosphate + H(+)
Not found in this genome: BioW (COG1424)

Pathway or system: Biotin biosynthesis.
